L-lysine biosynthesis via DAP pathway in Halorubrum saccharovorum

Class: Amino-acid biosynthesis. Proteins placed by automatic annotation (unreviewed entries).

Sub-pathway: (S)-tetrahydrodipicolinate from L-aspartate
Step 1 of 4: aspartate kinase (EC 2.7.2.4). Genes: FK85_27085 (A0A0F8CL51)
  L-aspartate + ATP = 4-phospho-L-aspartate + ADP [RHEA:23776]
Step 3 of 4: 4-hydroxy-tetrahydrodipicolinate synthase (EC 4.3.3.7). Genes: dapA (FK85_05805, A0A081EUR4)
  L-aspartate 4-semialdehyde + pyruvate = (2S,4S)-4-hydroxy-2,3,4,5-tetrahydrodipicolinate + H2O + H(+) [RHEA:34171]
